Organism: Companilactobacillus versmoldensis DSM 14857 = KCTC 3814. Proteins placed by automatic annotation (unreviewed entries).

Member: phosphatidylglycerol--prolipoprotein diacylglyceryl transferase (EC 2.5.1.145). Genes: lgt (FC27_GL001718, A0A0R1SEA6)
  L-cysteinyl-[prolipoprotein] + a 1,2-diacyl-sn-glycero-3-phospho-(1'-sn-glycerol) = an S-1,2-diacyl-sn-glyceryl-L-cysteinyl-[prolipoprotein] + sn-glycerol 1-phosphate + H(+) [RHEA:56712]

Pathway: lipoprotein biosynthesis (diacylglyceryl transfer) (protein modification) in Companilactobacillus versmoldensis DSM 14857 = KCTC 3814.
